Vesicle trafficking > retrograde trafficking > Coat protein I (COPI) coatomer machinery > coat protein recruiting > ARF-GTPase activities > ARF-GTPase (ARFB1)
Beta vulgaris subsp. vulgaris, MapMan bin assignment (MapMan store resource 534)

Identifier: 22.2.1.2.1.2
Parent bin: Vesicle trafficking > retrograde trafficking > Coat protein I (COPI) coatomer machinery > coat protein recruiting > ARF-GTPase activities

Genes assigned to this bin (1):
- bv3_050020_anqx
